MapMan bin: RNA biosynthesis > organelle machinery > transcriptional regulation > transcription factor (mTERF)
Species: Zea mays
Database: MapMan bin assignment (PLAZA 5.0)
Identifier: 15.6.2.2
Parent bin: RNA biosynthesis > organelle machinery > transcriptional regulation

Genes assigned to this bin (25):
LOC103644366, LOC100284682, LOC100383444, LOC118473252, Zm00001eb255020, LOC100273894, LOC100281476, LOC100193389, Zm00001eb049650, LOC100286156, LOC100276908, LOC100279410, LOC100191160, LOC100217134, LOC100285792, LOC100284609, LOC103627747, LOC103635234, LOC100285805, LOC100285943, LOC100272501, LOC100275501, LOC100194019, LOC100279611, LOC100283286
